One subsystem of KBase model GCF_000968055.1, a genome-scale metabolic model of Alteracholeplasma palmae J233: 11 reactions and 1 gene.
The model file names no subsystems; reactions are grouped by the subsystem or pathway that their identifiers have in BiGG, VMH, KEGG or MetaCyc, so a group may be only a fragment of its pathway.

1. L-Tyrosine:2-oxoglutarate aminotransferase, EC 2.6.1.1, 2.6.1.5, 2.6.1.57
   2-Oxoglutarate + L-Tyrosine <-> L-Glutamate + p-hydroxyphenylpyruvate  (cytosol)
   Genes: BN854_RS00520 or BN854_RS00520

2. all-trans-octaprenyl-diphosphate:4-hydroxybenzoate 3-octaprenyltransferase, EC 2.5.1.-, 2.5.1.39
   4-Hydroxybenzoate + Farnesylfarnesylgeraniol -> PPi + H+ + 3-Octaprenyl-4-hydroxybenzoate  (cytosol)

3. 3-octaprenyl-4-hydroxybenzoate carboxy-lyase, EC 4.1.1.-
   H+ + 3-Octaprenyl-4-hydroxybenzoate -> CO2 + 2-Octaprenylphenol  (cytosol)

4. S-adenosyl-L-methionine:3-(all-trans-octaprenyl)benzene-1,2-diol 2-O-methyltransferase, EC 2.1.1.222
   S-Adenosyl-L-methionine + 2-Octaprenyl-6-hydroxyphenol -> S-Adenosyl-homocysteine + H+ + 2-Octaprenyl-6-methoxyphenol  (cytosol)

5. rxn03397_c0, EC 2.1.1.201
   S-Adenosyl-L-methionine + 2-Octaprenyl-6-methoxy-1,4-benzoquinone -> S-Adenosyl-homocysteine + H+ + 2-Octaprenyl-3-methyl-6-methoxy-1,4-benzoquinone  (cytosol)

6. 2-Octaprenyl-3-methyl-6-methoxy-1,4-benzoquinone ,NADPH2:oxygen oxidoreductase, EC 1.14.13.-
   NADPH + O2 + H+ + 2-Octaprenyl-3-methyl-6-methoxy-1,4-benzoquinone -> H2O + NADP + 2-Octaprenyl-3-methyl-5-hydroxy-6-methoxy-1,4-benzoquinone  (cytosol)

7. 3-demethylubiquinone-9 3-o-methyltransferase, EC 2.1.1.64
   S-Adenosyl-L-methionine + 2-Octaprenyl-3-methyl-5-hydroxy-6-methoxy-1,4-benzoquinone -> S-Adenosyl-homocysteine + H+ + Ubiquinone-8  (cytosol)

8. Chorismate hydroxymutase, EC 5.4.4.2, 5.4.99.6
   Chorismate -> Isochorismate  (cytosol)

9. (1R,6R)-6-hydroxy-2-succinylcyclohexa-2,4-diene-1-carboxylate hydrolyase (2-succinylbenzoate-forming), EC 4.2.1.113
   SHCHC -> H2O + Succinylbenzoate  (cytosol)

10. O-Succinylbenzoate:CoA ligase (AMP-forming), EC 6.2.1.26
   ATP + CoA + Succinylbenzoate -> PPi + AMP + H+ + Succinylbenzoyl-CoA  (cytosol)

11. O-Succinylbenzoyl-CoA 1,4-dihydroxy-2-naphthoate-lyase, EC 4.1.3.36
   Succinylbenzoyl-CoA -> CoA + 1-4-Dihydroxy-2-naphthoate  (cytosol)

Subsystem: Ubiquinone and other terpenoid-quinone biosynthesis